# Protein homeostasis > ubiquitin-proteasome system > 26S proteasome > 19S regulatory particle > non-ATPase components > regulatory component RPN12

Organism: Aegilops tauschii
Source: MapMan bin assignment (PLAZA 5.0)

Genes assigned to this bin (3):
- AET7Gv20156000
- AET4Gv20102300
- AET2Gv20942400

Identifier: 19.2.5.2.2.11
Parent bin: Protein homeostasis > ubiquitin-proteasome system > 26S proteasome > 19S regulatory particle > non-ATPase components
